Vesicle trafficking > exocytic trafficking > Exocyst complex > component SEC8
Marchantia polymorpha, MapMan bin assignment (PLAZA 5.0)

Identifier: 22.5.1.5
Parent bin: Vesicle trafficking > exocytic trafficking > Exocyst complex

Genes assigned to this bin (1):
- Mapoly0170s0008
